EMBL GEMs Granulibacter bethesdensis CGDNIH1: genome-scale metabolic model of Granulibacter bethesdensis CGDNIH1
Built automatically with CarveMe from the RefSeq genome (Machado et al. 2018, PMID 30192979).

The model has 1502 reactions, 1130 metabolites and 614 genes. Metabolites by compartment: cytosol 787, periplasm 195, extracellular space 148.
The model file names no subsystems; reactions are grouped by the subsystem or pathway that their identifiers have in BiGG, VMH, KEGG or MetaCyc, so a group may be only a fragment of its pathway.

Subsystems (reactions, genes):
- Exchange and demand reactions: 149, 0
- Cofactor and Prosthetic Group Biosynthesis: 133, 93
- Transport, Inner Membrane: 128, 42
- Glycerophospholipid metabolism: 127, 19
- Cell Envelope Biosynthesis: 117, 43
- Transport, Outer Membrane Porin: 81, 6
- Nucleotide Salvage Pathway: 57, 25
- Alternate Carbon Metabolism: 53, 35
- Transport: 47, 32
- Inorganic Ion Transport and Metabolism: 42, 31
- Transport, extracellular: 34, 13
- Membrane Lipid Metabolism: 30, 15
- Arginine and proline metabolism: 29, 25
- Lipopolysaccharide Biosynthesis / Recycling: 29, 15
- PHAs Metabolism: 24, 2
- Murein Recycling: 24, 15
- Purine and Pyrimidine Biosynthesis: 22, 22
- Tyrosine, Tryptophan, and Phenylalanine Metabolism: 19, 18
- Glycolysis / Gluconeogenesis: 17, 22
- Valine, leucine, and isoleucine metabolism: 15, 12
- Methionine Metabolism: 15, 13
- Transport, Outer Membrane: 14, 7
- Oxidative Phosphorylation: 14, 20
- Threonine and Lysine Metabolism: 13, 15
- Histidine metabolism: 12, 12
- Pentose phosphate pathway: 12, 10
- Murein Biosynthesis: 12, 7
- Citric Acid Cycle: 11, 12
- Nitrogen metabolism: 11, 9
- Cysteine Metabolism: 10, 17
- Folate Metabolism: 10, 7
- Glycine and Serine Metabolism: 9, 8
- Phosphate and sulfur: 8, 2
- Alanine and Aspartate Metabolism: 7, 8
- Fatty Acid Metabolism: 7, 0
- Amino acids and related molecules: 7, 6
- Reactions with no subsystem: 7, 8
- 4 hydroxyphenylacetate catabolism: 6, 4
- Aromatic Compounds Degradation, B Ketoadipate pathway: 6, 2
- Vitamins and Cofactor Biosynthesis: 6, 4
- Lysine metabolism: 6, 3
- Anaplerotic Reactions: 6, 7
- Pyruvate metabolism: 5, 3
- Sulfur metabolism: 5, 3
- Fatty acid activation: 5, 2
- Carbohydrates and related molecules: 4, 1
- Methylglyoxal Metabolism: 4, 6
- Other Amino Acid Metabolism: 4, 4
- Glutamate metabolism: 4, 5
- Polyprenyl Metabolism: 3, 2
- Galactose metabolism: 3, 0
- Glycine, serine, alanine, and threonine metabolism: 3, 2
- Tyrosine metabolism: 2, 2
- Fatty Acid Degradation: 2, 3
- Nucleotide Metabolism: 2, 2
- Nucleotides: 2, 3
- TCA cycle: 2, 2
- Aromatic Compound degradation: 2, 0
- Purine metabolism: 2, 0
- Pyrimidine metabolism: 2, 2
- Folate biosynthesis: 2, 1
- Pyrimidine catabolism: 2, 1
- Riboflavin metabolism: 2, 2
- Glyoxylate and dicarboxylate metabolism: 2, 4
- Glutathione metabolism: 2, 1
- Putative Transporters: 2, 1
- Fructose and mannose metabolism: 2, 2
- NAD Metabolism: 2, 1
- Biomass and maintenance functions: 2, 2
- Respiration: 2, 2
- Nucleotides and nucleic acids: 2, 5
- Benzoate degradation: 1, 1
- Urea cycle and metabolism of amino groups: 1, 1
- Aminosugars metabolism: 1, 0
- Pyruvate Met: 1, 1
- Transport of unknown mechanism: 1, 0
- Coenzymes and prosthetic groups: 1, 1
- Purine metabolism (De novo): 1, 2
- IMP Biosynthesis: 1, 2
- Stickland Reaction: 1, 1
- Redox Metabolism: 1, 1
- Glycine, serine and threonine metabolism: 1, 1
- Alternate Carbon and Nitrogen source, Amines and Polyamines Metabolism: 1, 1
- Cellulose Metabolism: 1, 0
- Methane metabolism: 1, 3
- Energy Metabolism: 1, 0
- Membrane bioenergetics: 1, 0
- Membrane Metabolism: 1, 0
- Glycerolipid metabolism: 1, 1
- Calvin cycle/Pentose phosphate pathway: 1, 1
- Butanoate metabolism: 1, 2
- Citrate cycle (TCA cycle): 1, 1
- Inositol phosphate metabolism: 1, 1
- 1 2 Propanediol Catabolism: 1, 0
- Other: 1, 0
- Nitrite metabolism: 1, 1
- Amino Acid Metabolism: 1, 2
- Aromatic Acid Breakdown: 1, 1
- Central Metabolism: 1, 1
- Vitamin B6 metabolism: 1, 1
- Alternate Carbon source: 1, 0
- Secondary transporters: 1, 0
- Alanine, aspartate and glutamate metabolism: 1, 1
- Sulfur Cysteine and methionine metabolism: 1, 1
- Lipopolysaccharide biosynthesis: 1, 1
- Cofactor and Prosthetic Group Metabolism: 1, 3
- Thiamine metabolism: 1, 0
- Tryptophan metabolism: 1, 1
- UREA CYCLE: 1, 7

Biomass reaction Biomass reaction: 0.000215957 10-Formyltetrahydrofolate + 0.497466 L-Alanine + 0.000215957 S-Adenosyl-L-methionine + 0.286451 L-Arginine + 0.233442 L-Asparagine + 0.233442 L-Aspartate + 52.4155 ATP + 0.00504062 Calcium + 0.00504062 Chloride + 0.000557809 Coenzyme A + 9.68419e-05 Co2+ + 0.129292 CTP + 0.000686609 Cu2+ + 0.0886878 L-Cysteine + 0.0253397 DATP + 0.0261638 DCTP + 0.0261638 DGTP + 0.0253397 DTTP + 0.000215957 Flavin adenine dinucleotide oxidized + 0.00650293 Fe2+ + 0.00756142 Fe3+ + 0.254849 L-Glutamine + 0.254849 L-Glutamate + 0.59329 Glycine + 0.208303 GTP + 47.0666 H2O + 0.0917461 L-Histidine + 0.281354 L-Isoleucine + 0.189029 Potassium + 0.436303 L-Leucine + 0.332324 L-Lysine + 0.148832 L-Methionine + 0.00840103 Magnesium + 0.000215957 5,10-Methylenetetrahydrofolate + 0.000669178 Mn2+ + 9.68419e-05 Menaquinol 8 + 0.00177318 Nicotinamide adenine dinucleotide + 0.000432883 Nicotinamide adenine dinucleotide phosphate + 0.179414 L-Phenylalanine + 0.214074 L-Proline + 0.000215957 Pyridoxal 5'-phosphate + 0.000215957 Riboflavin + 0.208977 L-Serine + 0.004201 Sulfate + 0.000215957 5,6,7,8-Tetrahydrofolate + 0.000215957 Thiamine diphosphate + 0.245675 L-Threonine + 0.0550478 L-Tryptophan + 0.133541 L-Tyrosine + 0.0968419 Undecaprenyl-diphospho-N-acetylmuramoyl-(N-acetylglucosamine)-L-ala-D-glu-meso-2,6-diaminopimeloyl-D-ala-D-ala + 0.139553 UTP + 0.409798 L-Valine + 0.000330231 Zinc => 52.2462 ADP + 52.2462 H+ + 52.242 Phosphate + 0.749462 Diphosphate